Organism: Callosobruchus maculatus. Proteins placed by automatic annotation (unreviewed entries).

Sub-pathway: pyridoxine 5'-phosphate from D-erythrose 4-phosphate
Step 3 of 5: phosphoserine transaminase (EC 2.6.1.52). Genes: CALMAC_LOCUS17577 (A0A653DHF6)
  O-phospho-L-serine + 2-oxoglutarate = 3-phosphooxypyruvate + L-glutamate [RHEA:14329]

Pathway: pyridoxine 5'-phosphate biosynthesis (cofactor biosynthesis) in Callosobruchus maculatus.
